# Protein homeostasis > ubiquitin-proteasome system > ubiquitin-fold protein conjugation > UFM conjugation > UFM-conjugation E2 protein

Organism: Ananas comosus
Source: MapMan bin assignment (PLAZA 5.0)

Genes assigned to this bin (1):
- LOC109708218 (ubiquitin-fold modifier-conjugating enzyme 1)

Identifier: 19.2.2.6.3
Parent bin: Protein homeostasis > ubiquitin-proteasome system > ubiquitin-fold protein conjugation > UFM conjugation
